# Methane metabolism - Streptococcus viridans
KEGG pathway svf00680
Organism: Streptococcus viridans (Prokaryotes > Bacteria > Bacilli > Streptococcus)
Genes are placed on KEGG's reference pathway by orthology. The organism may not use every step.
Class: Metabolism > Energy metabolism

Formaldehyde assimilation, ribulose monophosphate pathway (module M00345, partly present):
1) D-Ribulose 5-phosphate + Formaldehyde => D-arabino-Hex-3-ulose 6-phosphate. Reaction R05338. No gene is listed for this step.
2) D-arabino-Hex-3-ulose 6-phosphate => D-Fructose 6-phosphate. Reaction R05339. No gene is listed for this step.
3) D-Fructose 6-phosphate => D-Fructose 1,6-bisphosphate. ATP + D-Fructose 6-phosphate <=> ADP + D-Fructose 1,6-bisphosphate (R00756, EC 2.7.1.11). Catalysed by 6-phosphofructokinase 1: pfkA (NCTC3166_00784).
4) D-Fructose 1,6-bisphosphate <=> D-Glyceraldehyde 3-phosphate. D-Fructose 1,6-bisphosphate <=> Glycerone phosphate + D-Glyceraldehyde 3-phosphate (R01068, EC 4.1.2.13). Catalysed by fructose-bisphosphate aldolase, class II: fbaA (NCTC3166_00370).

Further reactions:
Glycine => L-Serine. 5,10-Methylenetetrahydrofolate + Glycine + H2O <=> Tetrahydrofolate + L-Serine (R00945, EC 2.1.2.1). Catalysed by glycine hydroxymethyltransferase: glyA (NCTC3166_01071).
2-Phospho-D-glycerate <=> Phosphoenolpyruvate. 2-Phospho-D-glycerate <=> Phosphoenolpyruvate + H2O (R00658, EC 4.2.1.11). Catalysed by enolase 1/2/3: eno (NCTC3166_01358).
Phosphoenolpyruvate => Oxaloacetate. Orthophosphate + Oxaloacetate <=> H2O + Phosphoenolpyruvate + CO2 (R00345, EC 4.1.1.31). Catalysed by phosphoenolpyruvate carboxylase: ppc (NCTC3166_01383).
Acetate <=> Acetyl phosphate. ATP + Acetate <=> ADP + Acetyl phosphate (R00315, EC 2.7.2.1). Catalysed by acetate kinase: ackA (NCTC3166_00224).
Acetyl phosphate <=> Acetyl-CoA. Acetyl-CoA + Orthophosphate <=> CoA + Acetyl phosphate (R00230, EC 2.3.1.8). Catalysed by phosphate acetyltransferase: pta (NCTC3166_01001).
D-Fructose 1,6-bisphosphate => D-Fructose 6-phosphate. D-Fructose 1,6-bisphosphate + H2O <=> D-Fructose 6-phosphate + Orthophosphate (R00762, EC 3.1.3.11). Catalysed by fructose-1,6-bisphosphatase III: fbp (NCTC3166_00895).
L-Serine => 5,10-Methylenetetrahydromethanopterin. L-Serine + 5,6,7,8-Tetrahydromethanopterin <=> 5,10-Methylenetetrahydromethanopterin + Glycine + H2O (R09099, EC 2.1.2.1). Catalysed by glycine hydroxymethyltransferase: glyA.
2-Phospho-D-glycerate <=> 3-Phospho-D-glycerate (R01518, EC 5.4.2.11). Catalysed by 2,3-bisphosphoglycerate-dependent phosphoglycerate mutase: gpmA_1 (NCTC3166_00620).
